L-arabinan degradation in Fonsecaea pedrosoi CBS 271.37

Class: Glycan metabolism. Proteins placed by automatic annotation (unreviewed entries).

Other members. Genes: Z517_08134 (A0A0D2H0S5)
